D-alanine biosynthesis in Algoriphagus iocasae

Class: Amino-acid biosynthesis. Proteins placed by automatic annotation (unreviewed entries).

Sub-pathway: D-alanine from L-alanine
Step 1 of 1: alanine racemase (EC 5.1.1.1). Genes: FHS59_002100 (A0A841MEF3), FHS59_003875 (A0A841MIV9), FHS59_001995 (A0A841MLK3)
  L-alanine = D-alanine [RHEA:20249]
